Organism: Mus musculus (translated from human by orthology)
Modification: phosphorylation
Evidence: text mining, prediction, high-throughput screens or automatic expansion of pathway diagrams; not curated as such by hand; the effect may be indirect

Proteins and sites reported downstream:
Cetn2: Thr118 [RLIMS-P; PMID 20980622]
Ncaph2: Ser494 [RLIMS-P; PMID 24934155]

Upstream protein: Mpeg1